Pathway: Glycerolipid metabolism - Castellaniella ginsengisoli
KEGG pathway cgin00561
Organism: Castellaniella ginsengisoli (Prokaryotes > Bacteria > Betaproteobacteria > Castellaniella)
Derived from the reference map by orthology, which does not show that the pathway is active here.
Class: Metabolism > Lipid metabolism

## Reactions
- 1-Acyl-sn-glycerol 3-phosphate => Phosphatidate. Phosphatidate + CoA <=> 1-Acyl-sn-glycerol 3-phosphate + Acyl-CoA (R02241, EC 2.3.1.51). Catalysed by 1-acyl-sn-glycerol-3-phosphate acyltransferase: ABRZ00_06615, ABRZ00_07750.
- Glycerol => sn-Glycerol 3-phosphate. ATP + Glycerol <=> ADP + sn-Glycerol 3-phosphate (R00847, EC 2.7.1.30). Catalysed by glycerol kinase: glpK (ABRZ00_10535).
- Acyl phosphate + sn-Glycerol 3-phosphate => 1-Acyl-sn-glycerol 3-phosphate. Acyl phosphate + sn-Glycerol 3-phosphate <=> 1-Acyl-sn-glycerol 3-phosphate + Orthophosphate (R12241, EC 2.3.1.275). Catalysed by acyl phosphate:glycerol-3-phosphate acyltransferase: plsY (ABRZ00_13505).
- 1,2-Diacyl-sn-glycerol => Phosphatidate. ATP + 1,2-Diacyl-sn-glycerol <=> ADP + Phosphatidate (R02240, EC 2.7.1.107). Catalysed by diacylglycerol kinase (ATP): ABRZ00_07285.
- D-Glyceraldehyde <=> D-Glycerate. D-Glyceraldehyde + NAD+ + H2O <=> D-Glycerate + NADH + H+ (R01752, EC 1.2.1.3). Catalysed by aldehyde dehydrogenase (NAD+): ABRZ00_04975.
- D-Glycerate => 2-Phospho-D-glycerate. D-Glycerate + ATP <=> 2-Phospho-D-glycerate + ADP (R08572, EC 2.7.1.165). Catalysed by glycerate 2-kinase: ABRZ00_05095.
- Acyl-[acyl-carrier protein] => Acyl phosphate. Acyl-[acyl-carrier protein] + Orthophosphate <=> Acyl phosphate + Acyl-carrier protein (R12240, EC 2.3.1.274). Catalysed by phosphate acyltransferase: plsX (ABRZ00_01995).
